Organism: Methylophilales bacterium MBRS-H7. Proteins placed by automatic annotation (unreviewed entries).

Sub-pathway: D-glyceraldehyde 3-phosphate and glycerone phosphate from D-glucose
Step 2 of 4: glucose-6-phosphate isomerase (EC 5.3.1.9). Genes: pgi (VI33_06930, A0A0H4IZI2)
  alpha-D-glucose 6-phosphate = beta-D-fructose 6-phosphate [RHEA:11816]

Sub-pathway: D-glyceraldehyde 3-phosphate from glycerone phosphate
Step 1 of 1: triose-phosphate isomerase (EC 5.3.1.1). Genes: VI33_05735 (A0A0H4J070)
  D-glyceraldehyde 3-phosphate = dihydroxyacetone phosphate [RHEA:18585]

Sub-pathway: pyruvate from D-glyceraldehyde 3-phosphate
Step 2 of 5: phosphoglycerate kinase (EC 2.7.2.3). Genes: pgk (VI33_04860, A0A0H4J2Q5)
  (2R)-3-phosphoglycerate + ATP = (2R)-3-phospho-glyceroyl phosphate + ADP [RHEA:14801]
Step 3 of 5: phosphoglycerate mutase (2,3-diphosphoglycerate-dependent) (EC 5.4.2.11); phosphoglycerate mutase (2,3-diphosphoglycerate-independent) (EC 5.4.2.12). Genes: gpmI (VI33_01780, A0A0H4IX12)
  (2R)-2-phosphoglycerate = (2R)-3-phosphoglycerate [RHEA:15901]
Step 4 of 5: phosphopyruvate hydratase (EC 4.2.1.11). Genes: eno (VI33_01020, A0A0H4IXW7)
  (2R)-2-phosphoglycerate = phosphoenolpyruvate + H2O [RHEA:10164]

Pathway: glycolysis (carbohydrate degradation) in Methylophilales bacterium MBRS-H7.
